# Nicotinate and nicotinamide metabolism - Rickettsia felis
KEGG pathway rfe00760
Organism: Rickettsia felis (Prokaryotes > Bacteria > Alphaproteobacteria > Rickettsia)
Derived from the reference map by orthology, which does not show that the pathway is active here.
Class: Metabolism > Metabolism of cofactors and vitamins

Reactions:
  Succinate semialdehyde => Succinate. Succinate semialdehyde + NAD+ + H2O <=> Succinate + NADH + H+ (R00713, EC 1.2.1.16). Catalysed by succinate-semialdehyde dehydrogenase / glutarate-semialdehyde dehydrogenase: gabD (RF_0684).
  Succinate semialdehyde => Succinate. Succinate semialdehyde + NADP+ + H2O <=> Succinate + NADPH + H+ (R00714, EC 1.2.1.16, 1.2.1.79). Catalysed by succinate-semialdehyde dehydrogenase / glutarate-semialdehyde dehydrogenase: gabD.
  NAD+ => NADP+. ATP + NAD+ <=> ADP + NADP+ (R00104, EC 2.7.1.23). Catalysed by NAD+ kinase: ppnK (RF_0675).
  NAD+ <=> NADP+. NADPH + NAD+ + H+ <=> NADP+ + NADH + H+ (R13176, EC 7.1.1.1). Catalysed by proton-translocating NAD(P)+ transhydrogenase subunit alpha: pntA2 (RF_1361), pntA1 (RF_1362); proton-translocating NAD(P)+ transhydrogenase subunit beta: pntB (RF_0059).
